Selenocysteinyl-tRNA(Sec) biosynthesis in Rubrimonas cliftonensis

Class: Aminoacyl-tRNA biosynthesis. Proteins placed by automatic annotation (unreviewed entries).

Sub-pathway: L-seryl-tRNA(Sec) from L-serine and tRNA(Sec)
Step 1 of 1: serine--tRNA ligase (EC 6.1.1.11). Genes: serS (SAMN05444370_101211, A0A1H3VMN7)
  tRNA(Sec) + L-serine + ATP = L-seryl-tRNA(Sec) + AMP + diphosphate + H(+) [RHEA:42580]
  tRNA(Ser) + L-serine + ATP = L-seryl-tRNA(Ser) + AMP + diphosphate + H(+) [RHEA:12292]
